UDP-N-acetyl-alpha-D-glucosamine biosynthesis in Saccharopolyspora elongata

Class: Nucleotide-sugar biosynthesis. Proteins placed by automatic annotation (unreviewed entries).

Sub-pathway: UDP-N-acetyl-alpha-D-glucosamine from N-acetyl-alpha-D-glucosamine 1-phosphate
Step 1 of 1: UDP-N-acetylglucosamine diphosphorylase (EC 2.7.7.23); glucosamine-1-phosphate N-acetyltransferase (EC 2.3.1.157). Genes: glmU (E1288_23700, A0A4R4YR79)
  N-acetyl-alpha-D-glucosamine 1-phosphate + UTP + H(+) = UDP-N-acetyl-alpha-D-glucosamine + diphosphate [RHEA:13509]
  alpha-D-glucosamine 1-phosphate + acetyl-CoA = N-acetyl-alpha-D-glucosamine 1-phosphate + CoA + H(+) [RHEA:13725]
